Organism: Manihot esculenta
Source: MapMan bin assignment (MapMan store resource 540)

Genes assigned to this bin (4):
- LOC110611261 (protein translation factor SUI1 homolog)
- LOC110603469 (protein translation factor SUI1 homolog)
- LOC110602587 (protein translation factor SUI1 homolog 2)
- LOC110602138 (protein translation factor SUI1 homolog 2)

MapMan bin: Protein biosynthesis > translation initiation > Pre-Initiation Complex (PIC) module > eIF1 PIC assembly factor activity > assembly factor (eIF1)
Identifier: 17.3.1.1.1
Parent bin: Protein biosynthesis > translation initiation > Pre-Initiation Complex (PIC) module > eIF1 PIC assembly factor activity
